Organism: Croceibacterium mercuriale. Proteins placed by automatic annotation (unreviewed entries).

Member: glycerol-3-phosphate dehydrogenase [NAD(P)(+)] (EC 1.1.1.94); glycerol-3-phosphate dehydrogenase (NAD(+)) (EC 1.1.1.8). Genes: gpsA (PK98_00850, A0A0B2C033)
  sn-glycerol 3-phosphate + NAD(+) = dihydroxyacetone phosphate + NADH + H(+) [RHEA:11092]
  sn-glycerol 3-phosphate + NADP(+) = dihydroxyacetone phosphate + NADPH + H(+) [RHEA:11096]

Pathway: glycerophospholipid metabolism (membrane lipid metabolism) in Croceibacterium mercuriale.
